Pathway: Carbon fixation in photosynthetic organisms - Moraxella haemolytica
KEGG pathway mhac00710
Organism: Moraxella haemolytica (Prokaryotes > Bacteria > other Gammaproteobacteria > Moraxella)
Derived from the reference map by orthology, which does not show that the pathway is active here.
Class: Metabolism > Energy metabolism

[Reductive pentose phosphate cycle (Calvin cycle) (module M00165, partly present)]
(1) CO2 + D-Ribulose 1,5-bisphosphate => 3-Phospho-D-glycerate. Reaction R00024. No gene is listed for this step.
(2) 3-Phospho-D-glycerate => 3-Phospho-D-glyceroyl phosphate. ATP + 3-Phospho-D-glycerate <=> ADP + 3-Phospho-D-glyceroyl phosphate (R01512, EC 2.7.2.3). Catalysed by phosphoglycerate kinase: LU276_04535.
(3) 3-Phospho-D-glyceroyl phosphate => D-Glyceraldehyde 3-phosphate. D-Glyceraldehyde 3-phosphate + Orthophosphate + NAD+ <=> 3-Phospho-D-glyceroyl phosphate + NADH + H+ (R01061, EC 1.2.1.12). Catalysed by glyceraldehyde 3-phosphate dehydrogenase (phosphorylating): LU276_05680, LU276_07040.
(4) D-Glyceraldehyde 3-phosphate <=> Glycerone phosphate (R01015, EC 5.3.1.1). Catalysed by triosephosphate isomerase (TIM): tpiA (LU276_08990).
(5) D-Glyceraldehyde 3-phosphate + Glycerone phosphate => D-Fructose 1,6-bisphosphate. D-Fructose 1,6-bisphosphate <=> Glycerone phosphate + D-Glyceraldehyde 3-phosphate (R01068, EC 4.1.2.13). Catalysed by fructose-bisphosphate aldolase, class II: fba (LU276_04545).
(6) D-Fructose 1,6-bisphosphate => D-Fructose 6-phosphate. D-Fructose 1,6-bisphosphate + H2O <=> D-Fructose 6-phosphate + Orthophosphate (R00762, EC 3.1.3.11). Catalysed by fructose-1,6-bisphosphatase I: LU276_01060.
(7) D-Fructose 6-phosphate + D-Glyceraldehyde 3-phosphate <=> D-Erythrose 4-phosphate + D-Xylulose 5-phosphate (R01067, EC 2.2.1.1). Catalysed by transketolase: tkt (LU276_07050).
(8) D-Erythrose 4-phosphate + Glycerone phosphate => Sedoheptulose 1,7-bisphosphate. Sedoheptulose 1,7-bisphosphate <=> Glycerone phosphate + D-Erythrose 4-phosphate (R01829, EC 4.1.2.13). Catalysed by fructose-bisphosphate aldolase, class II: fba.
(9) From the product of step 7: D-Erythrose 4-phosphate + D-Fructose 6-phosphate => Sedoheptulose 7-phosphate + D-Glyceraldehyde 3-phosphate. Reaction R08575. No gene is listed for this step.
(10) From the product of step 8: Sedoheptulose 1,7-bisphosphate => Sedoheptulose 7-phosphate. Reaction R01845. No gene is listed for this step.
(11) Sedoheptulose 7-phosphate + D-Glyceraldehyde 3-phosphate <=> D-Ribose 5-phosphate + D-Xylulose 5-phosphate (R01641, EC 2.2.1.1). Catalysed by transketolase: tkt.
(12) D-Ribose 5-phosphate <=> D-Ribulose 5-phosphate (R01056, EC 5.3.1.6). Catalysed by ribose 5-phosphate isomerase A: rpiA (LU276_05000).
(13) From the product of step 11: D-Xylulose 5-phosphate => D-Ribulose 5-phosphate. D-Ribulose 5-phosphate <=> D-Xylulose 5-phosphate (R01529, EC 5.1.3.1). Catalysed by ribulose-phosphate 3-epimerase: rpe (LU276_04485).
(14) D-Ribulose 5-phosphate => D-Ribulose 1,5-bisphosphate. Reaction R01523. No gene is listed for this step.

[Further reactions]
* Oxaloacetate => (S)-Malate. (S)-Malate + NAD+ <=> Oxaloacetate + NADH + H+ (R00342, EC 1.1.1.37). Catalysed by malate dehydrogenase: LU276_07140.
* (S)-Malate <=> Pyruvate + CO2. (S)-Malate + NADP+ <=> Pyruvate + CO2 + NADPH + H+ (R00216, EC 1.1.1.40). Catalysed by malate dehydrogenase (oxaloacetate-decarboxylating)(NADP+): LU276_07305.
